Organism: Klebsiella variicola 342, genome GCF_000019565.1 (Gammaproteobacteria); 6 of 8 orthologous groups of one pathway present.

- PdxB, 4-phosphoerythronate dehydrogenase (COG1052; EC 1.1.1.290): KPK_RS00940 (WP_012540338.1, 323 aa), KPK_RS09800 (WP_012541316.1, 315 aa), KPK_RS13150 (WP_012541774.1, 316 aa), KPK_RS14410 (WP_008805143.1, 329 aa), KPK_RS22295 (WP_012542880.1, 316 aa)
  4-phospho-D-erythronate + NAD(+) = (R)-3-hydroxy-2-oxo-4-phosphooxybutanoate + NADH + H(+)
- dxs, Deoxyxylulose-5-phosphate synthase (COG1154; EC 2.2.1.7): KPK_RS20450 (WP_012542697.1, 620 aa)
  D-glyceraldehyde 3-phosphate + pyruvate + H(+) = 1-deoxy-D-xylulose 5-phosphate + CO2
- pdxA, 4-hydroxy-L-threonine phosphate dehydrogenase PdxA (COG1995; EC 1.1.1.262): KPK_RS13130 (WP_012541770.1, 328 aa), KPK_RS16260 (WP_008806010.1, 335 aa), KPK_RS22255 (WP_012542876.1, 329 aa)
  4-(phosphooxy)-L-threonine + NAD(+) = 3-amino-2-oxopropyl phosphate + CO2 + NADH
- pdxJ, Pyridoxine 5'-phosphate synthase PdxJ (COG0854; EC 2.6.99.2): KPK_RS05965 (WP_008803770.1, 243 aa)
  3-amino-2-oxopropyl phosphate + 1-deoxy-D-xylulose 5-phosphate = pyridoxine 5'-phosphate + phosphate + 2 H2O + H(+)
- pdxK, Pyridoxal/pyridoxine/pyridoxamine kinase (COG2240; EC 2.7.1.35): KPK_RS06640 (WP_012540940.1, 287 aa), KPK_RS11350 (WP_008804638.1, 286 aa)
  pyridoxal + ATP = pyridoxal 5'-phosphate + ADP + H(+)
- pdxH, Pyridoxine/pyridoxamine 5'-phosphate oxidase (COG0259; EC 1.4.3.5): KPK_RS11340 (WP_032731006.1, 218 aa)
  (1) pyridoxamine 5'-phosphate + O2 + H2O = pyridoxal 5'-phosphate + H2O2 + NH4(+). (2) pyridoxine 5'-phosphate + O2 = pyridoxal 5'-phosphate + H2O2
Not found in this genome: SNZ1 (COG0214), SNZ2 (COG0311)

Pathway or system: Pyridoxal phosphate biosynthesis.
